Proteasomal Pup-dependent pathway in Actinomycetospora corticicola

Class: Protein degradation. Proteins placed by automatic annotation (unreviewed entries).

Other members. Genes: pup (BJ983_001650, A0A7Y9DU26), prcA (BJ983_001652, A0A7Y9DU78), prcB (BJ983_001651, A0A7Y9DUC7), pafA (BJ983_001654, A0A7Y9DUS9)
